Organism: Solanum lycopersicum
Source: MapMan bin assignment (PLAZA 5.0)

Component (2):
LOC101250168, LOC101268802

Component (1):
LOC101254852

MapMan bin: Cell wall organisation > pectin > homogalacturonan > biosynthesis > GAUT1:GAUT7 galacturonosyltransferase heterodimer
Identifier: 21.3.1.1.1
Parent bin: Cell wall organisation > pectin > homogalacturonan > biosynthesis
Child terms with annotated genes: Cell wall organisation > pectin > homogalacturonan > biosynthesis > GAUT1:GAUT7 galacturonosyltransferase heterodimer > component GAUT1 (2); Cell wall organisation > pectin > homogalacturonan > biosynthesis > GAUT1:GAUT7 galacturonosyltransferase heterodimer > component GAUT7 (1)
